EMBL GEMs Thermodesulfovibrio aggregans TGE P1: Pyruvate metabolism
Organism: Thermodesulfovibrio aggregans TGE P1
4 reactions and 3 genes.
The model file names no subsystems; reactions are grouped by the subsystem or pathway that their identifiers have in BiGG, VMH, KEGG or MetaCyc, so a group may be only a fragment of its pathway.

1. Acetyl-CoA synthetase (ACS), EC 6.2.1.1
   Acetate + ATP + Coenzyme A → Acetyl-CoA + AMP + Diphosphate  (cytosol)
   Genes: WP_059176623.1

2. Phosphotransacetylase (PTAr), EC 2.3.1.8
   Acetyl-CoA + Phosphate ⇌ Acetyl phosphate + Coenzyme A  (cytosol)

3. Alcohol dehydrogenase (ethanol) (ALCD2x), EC 1.1.1.71
   Ethanol + Nicotinamide adenine dinucleotide ⇌ Acetaldehyde + H+ + Nicotinamide adenine dinucleotide - reduced  (cytosol)
   Genes: WP_059176856.1

4. Oxaloacetate decarboxylase (OAADC), EC 4.1.1.3
   H+ + Oxaloacetate → CO2 + Pyruvate  (cytosol)
   Genes: WP_059175647.1

Genes: WP_059176623.1, WP_059176856.1, WP_059175647.1